EIF5A hypusination in Methanotorris igneus Kol 5

Class: Protein modification. Proteins placed by automatic annotation (unreviewed entries).

Member: deoxyhypusine synthase (EC 2.5.1.46). Genes: dys (Metig_0071, F6BEH1)
  [eIF5A protein]-L-lysine + spermidine = [eIF5A protein]-deoxyhypusine + propane-1,3-diamine [RHEA:33299]
